Glycerolipid metabolism - Pyrobaculum aerophilum
KEGG pathway pai00561
Organism: Pyrobaculum aerophilum (Prokaryotes > Archaea > Thermoproteota > Pyrobaculum)
Derived from the reference map by orthology, which does not show that the pathway is active here.
Class: Metabolism > Lipid metabolism

[Reactions]
  D-Glyceraldehyde <=> D-Glycerate. D-Glyceraldehyde + NAD+ + H2O <=> D-Glycerate + NADH + H+ (R01752, EC 1.2.1.3). Catalysed by aldehyde dehydrogenase (NAD+): PAE2480.
  D-Glycerate => 2-Phospho-D-glycerate. D-Glycerate + ATP <=> 2-Phospho-D-glycerate + ADP (R08572, EC 2.7.1.165). Catalysed by glycerate 2-kinase: PAE1309.
